Organism: Zea mays
Source: MapMan bin assignment (MapMan store resource 537)

Genes assigned to this bin (4):
- LOC100272648
- LOC100285098 (uncharacterized LOC100285098)
- LOC103644298 (elongation factor 2)
- LOC103644301 (elongation factor 2)

MapMan bin: Protein biosynthesis > translation elongation > eEF2 mRNA-translocation factor activity > mRNA-translocation factor (eEF2)
Identifier: 17.4.2.1
Parent bin: Protein biosynthesis > translation elongation > eEF2 mRNA-translocation factor activity
